A KEGG organism pathway
Organism: Nannospalax galili (Upper Galilee mountains blind mole rat) (Eukaryotes > Animals > Mammals > Rodents)
Projected from a reference pathway through KEGG orthologs, so not all of it need apply to this organism.

[Interactions and regulation (reference wiring, genes placed by orthology)]
Estradiol-17beta binds Esr1/Esr2.
Estradiol-17beta activates Gper1.
Gper1 activates Gnas/103741466 [GNAS].
Gnas/103741466 [GNAS] activates Src and Adcy1 group (Adcy1, Adcy2, Adcy3, Adcy4, Adcy5, Adcy6, Adcy7, Adcy8, Adcy9).
Src activates Mmp2/Mmp9.
Mmp2/Mmp9 activates Hbegf.
Hbegf activates Hbegf.
Hbegf activates Egfr.
Egfr activates Shc1 group (Shc1, Shc2, Shc3, Shc4) and Pik3cd group (Pik3cd, Pik3ca, Pik3cb, Pik3r2, Pik3r3, Pik3r1).
Shc1 group activates Grb2.
Grb2 activates Sos2/Sos1.
Sos2/Sos1 activates Hras/Kras/Nras.
Hras/Kras/Nras activates Raf1.
Raf1 activates Map2k1/Map2k2.
Map2k1/Map2k2 activates Mapk3/Mapk1.
Mapk3/Mapk1 activates Esr1/Esr2 and Creb1 group (Creb1, Atf2, Atf4, Creb3l2, Creb3l3, Creb3, Creb3l1, Creb3l4, Creb5, Atf6b) by phosphorylation.
Esr1/Esr2 binds Fos/Jun/Sp1.
Pik3cd group indirectly activates Akt3/Akt2/Akt1.
Adcy1 group activates 3',5'-Cyclic AMP.
3',5'-Cyclic AMP activates Prkacb/Prkaca.
Prkacb/Prkaca inhibits Raf1.
The complex of Ncoa1/Ncoa2/Ncoa3 + Esr1/Esr2 induces expression of Bcl2, Ebag9, Krt24 group (Krt24, Krt25, Krt27, Krt10, Krt12, Krt20, Krt23, Krt39, Krt40, Krt34, Krt32, Krt35, Krt36, Krt13, Krt15, Krt19, Krt14, Krt16, Krt17, Krt26, Krt28, Krt9, Krt18, 103735850 [KRT1], 103735851 [KRT1], 103735853 [KRT1], 103735864 [KRT1]), Ctsd, Pgr and Greb1.
The complex of Ncoa1/Ncoa2/Ncoa3 + Esr1/Esr2 induces expression of Pgr, Tgfa and Rara.
Pomc activates Oprm1.
Oprm1 activates Gnai1 group (Gnai1, Gnai3, Gnai2, Gnao1, 103724646 [GNAI]).
Gnai1 group activates Kcnj3 group (Kcnj3, Kcnj6, Kcnj9, Kcnj5).
4-Aminobutanoate activates Gabbr1/Gabbr2.
Gabbr1/Gabbr2 activates Gnai1 group.
Grm1 activates Gnaq.
Gnaq activates Plcb1/Plcb3/Plcb2.
Plcb1/Plcb3/Plcb2 activates Diacylglycerol and D-myo-Inositol 1,4,5-trisphosphate.
D-myo-Inositol 1,4,5-trisphosphate activates Itpr1/Itpr3.
Diacylglycerol activates Prkcd.
Prkcd activates Adcy1 group.
Prkacb/Prkaca inhibits Kcnj3 group.
Prkacb/Prkaca activates Creb1 group by phosphorylation.
Calcium cation activates Calm1 group (Calm1, Calm3, Calm2, Calml4, Calml5, Calml3, Calml6, 103729208 [CALM]).
Calm1 group activates Nos3.
Nos3 activates Nitric oxide.
Nitric oxide activates Creb1 group.
Estradiol-17beta activates Esr1/Esr2.
Esr1/Esr2 activates Src.
Src activates Pik3cd group and Hras/Kras/Nras.
Akt3/Akt2/Akt1 activates Nos3.

[Genes]
Pik3cd (103733121): phosphatidylinositol-4,5-bisphosphate 3-kinase catalytic subunit delta [K00922; EC 2.7.1.153]
Pik3ca (103738596): phosphatidylinositol-4,5-bisphosphate 3-kinase catalytic subunit alpha [K00922; EC 2.7.1.153]
Pik3cb (103742946): phosphatidylinositol-4,5-bisphosphate 3-kinase catalytic subunit beta [K00922; EC 2.7.1.153]
Ctsd (103738995): cathepsin D [K01379; EC 3.4.23.5]
Mmp2 (103731682): matrix metallopeptidase 2 [K01398; EC 3.4.24.24]
Mmp9 (103751232): matrix metallopeptidase 9 [K01403; EC 3.4.24.35]
Bcl2 (103740099): BCL2, apoptosis regulator [K02161]
Calm1 (103724616): calmodulin 1 [K02183]
Calm3 (103724738): calmodulin 3 [K02183]
Calm2 (103725745): calmodulin 2 [K02183]
103729208: calmodulin-alpha-like [K02183]
Calml4 (103736816): calmodulin like 4 [K02183]
Calml5 (103737133): calmodulin like 5 [K02183]
Calml3 (103737134): calmodulin like 3 [K02183]
Calml6 (103749800): calmodulin like 6 [K02183]
Pik3r2 (103726879): phosphoinositide-3-kinase regulatory subunit 2 [K02649]
Pik3r3 (103730305): phosphoinositide-3-kinase regulatory subunit 3 [K02649]
Pik3r1 (103738715): phosphoinositide-3-kinase regulatory subunit 1 [K02649]
Hras (103751075): HRas proto-oncogene, GTPase [K02833]
Sos2 (103731514): SOS Ras/Rho guanine nucleotide exchange factor 2 [K03099]
Sos1 (103743944): SOS Ras/Rac guanine nucleotide exchange factor 1 [K03099]
Hspa1l (103724426): heat shock protein family A (Hsp70) member 1 like [K03283]
Hspa8 (103727922): heat shock protein family A (Hsp70) member 8 [K03283]
103745996: heat shock 70 kDa protein 1B-like [K03283]
Hspa6 (103746770): heat shock protein family A (Hsp70) member 6 [K03283]
Hsp90aa1 (103727631): heat shock protein 90 alpha family class A member 1 [K04079]
Hsp90ab1 (103730766): heat shock protein 90 alpha family class B member 1 [K04079]
103740779: heat shock protein HSP 90-beta-like [K04079]
Oprm1 (103751342): opioid receptor mu 1 [K04215]
Gper1 (103748691): G protein-coupled estrogen receptor 1 [K04246]
Prkacb (103728095): protein kinase cAMP-activated catalytic subunit beta [K04345; EC 2.7.11.11]
Prkaca (103751850): protein kinase cAMP-activated catalytic subunit alpha [K04345; EC 2.7.11.11]
Egfr (103748852): epidermal growth factor receptor [K04361; EC 2.7.10.1]
Grb2 (103732729): growth factor receptor bound protein 2 [K04364]
Raf1 (103751450): Raf-1 proto-oncogene, serine/threonine kinase [K04366; EC 2.7.11.1]
Map2k1 (103736801): mitogen-activated protein kinase kinase 1 [K04368; EC 2.7.12.2]
Map2k2 (103737276): mitogen-activated protein kinase kinase 2 [K04369; EC 2.7.12.2]
Mapk3 (103726390): mitogen-activated protein kinase 3 [K04371; EC 2.7.11.24]
Mapk1 (103741442): mitogen-activated protein kinase 1 [K04371; EC 2.7.11.24]
Atf4 (103748563): activating transcription factor 4 [K04374]
Fos (103747342): Fos proto-oncogene, AP-1 transcription factor subunit [K04379]
Jun (103737138): Jun proto-oncogene, AP-1 transcription factor subunit [K04448]
Atf2 (103751761): activating transcription factor 2 [K04450]
Akt3 (103746884): AKT serine/threonine kinase 3 [K04456; EC 2.7.11.1]
Akt2 (103750757): AKT serine/threonine kinase 2 [K04456; EC 2.7.11.1]
Akt1 (103752536): AKT serine/threonine kinase 1 [K04456; EC 2.7.11.1]
Gnao1 (103749858): G protein subunit alpha o1 [K04534]
Grm1 (103737030): glutamate metabotropic receptor 1 [K04603]
Gabbr1 (103747888): gamma-aminobutyric acid type B receptor subunit 1 [K04615]
Gabbr2 (103748349): gamma-aminobutyric acid type B receptor subunit 2 [K04615]
103724646: guanine nucleotide-binding protein G(i) subunit alpha-2-like [K04630]
Gnai1 (103732220): G protein subunit alpha i1 [K04630]
Gnai3 (103747835): G protein subunit alpha i3 [K04630]
Gnai2 (103750163): G protein subunit alpha i2 [K04630]
103741466: neuroendocrine secretory protein 55 [K04632]
Gnas (103741475): GNAS complex locus [K04632]
Gnaq (103734421): guanine nucleotide-binding protein G(q) subunit alpha [K04634]
Sp1 (103738561): Sp1 transcription factor [K04684]
Itpr1 (103751203): inositol 1,4,5-trisphosphate receptor type 1 [K04958]
Itpr3 (103739696): inositol 1,4,5-trisphosphate receptor type 3 [K04960]
Kcnj3 (103733966): potassium voltage-gated channel subfamily J member 3 [K04997]
Kcnj5 (103740685): potassium voltage-gated channel subfamily J member 5 [K04999]
Kcnj6 (103750100): potassium voltage-gated channel subfamily J member 6 [K05000]
Kcnj9 (103740232): potassium voltage-gated channel subfamily J member 9 [K05002]
Pomc (103746418): proopiomelanocortin [K05228]
Src (103752029): SRC proto-oncogene, non-receptor tyrosine kinase [K05704; EC 2.7.10.2]
Plcb1 (103735195): phospholipase C beta 1 [K05858; EC 3.1.4.11]
Plcb3 (103738797): phospholipase C beta 3 [K05858; EC 3.1.4.11]
Plcb2 (103741502): phospholipase C beta 2 [K05858; EC 3.1.4.11]
Creb1 (103744440): cAMP responsive element binding protein 1 [K05870]
Prkcd (103749021): protein kinase C delta [K06068; EC 2.7.11.13]
Shc1 (103751254): SHC adaptor protein 1 [K06279]
Krt24 (103735816): keratin 24 [K07604]
Krt25 (103735818): keratin 25 [K07604]
Krt27 (103735819): keratin 27 [K07604]
Krt10 (103735820): keratin 10 [K07604]
Krt12 (103735821): keratin 12 [K07604]
Krt20 (103735822): keratin 20 [K07604]
Krt23 (103735823): keratin 23 [K07604]
Krt39 (103735824): keratin 39 [K07604]
Krt40 (103735825): keratin 40 [K07604]
103735850: keratin, type I cuticular Ha3-I [K07604]
103735851: keratin, type I cuticular Ha3-I-like [K07604]
Krt34 (103735852): keratin 34 [K07604]
103735853: keratin, type I cuticular Ha1 [K07604]
Krt32 (103735854): keratin 32 [K07604]
Krt35 (103735855): keratin 35 [K07604]
Krt36 (103735857): keratin 36 [K07604]
Krt13 (103735858): keratin 13 [K07604]
Krt15 (103735859): keratin 15 [K07604]
Krt19 (103735860): keratin 19 [K07604]
Krt14 (103735861): keratin, type I cytoskeletal 14 [K07604]
Krt16 (103735862): keratin, type I cytoskeletal 16 [K07604]
Krt17 (103735863): keratin, type I cytoskeletal 17 [K07604]
103735864: keratin, type I cytoskeletal 42 [K07604]
Krt26 (103735932): keratin 26 [K07604]
Krt28 (103735933): keratin 28 [K07604]
Krt9 (103735948): keratin 9 [K07604]
Krt18 (103738366): keratin 18 [K07604]
Kras (103736717): KRAS proto-oncogene, GTPase [K07827]
Nras (103734938): neuroblastoma RAS viral oncogene homolog [K07828]
Adcy1 (103741433): adenylate cyclase 1 [K08041; EC 4.6.1.1]
Adcy2 (103735350): adenylate cyclase 2 [K08042; EC 4.6.1.1]
Adcy3 (103746460): adenylate cyclase 3 [K08043; EC 4.6.1.1]
Adcy4 (103739411): adenylate cyclase 4 [K08044; EC 4.6.1.1]
Adcy5 (103741989): adenylate cyclase 5 [K08045; EC 4.6.1.1]
Adcy6 (103750558): adenylate cyclase 6 [K08046; EC 4.6.1.1]
Adcy7 (103730120): adenylate cyclase 7 [K08047; EC 4.6.1.1]
Adcy8 (103743923): adenylate cyclase 8 [K08048; EC 4.6.1.1]
Adcy9 (103744458): adenylate cyclase 9 [K08049; EC 4.6.1.1]
Hbegf (103743072): heparin binding EGF like growth factor [K08523]
Rara (103731122): retinoic acid receptor alpha [K08527]
Esr1 (103745757): estrogen receptor 1 [K08550]
Esr2 (103747954): estrogen receptor 2 [K08551]
Pgr (103746483): progesterone receptor [K08556]
Tgfa (103725901): transforming growth factor alpha [K08774]
Creb5 (103740829): cAMP responsive element binding protein 5 [K09047]
Creb3l2 (103726130): cAMP responsive element binding protein 3 like 2 [K09048]
Creb3l3 (103737277): cAMP responsive element binding protein 3 like 3 [K09048]
Creb3 (103741536): cAMP responsive element binding protein 3 [K09048]
Creb3l1 (103748795): cAMP responsive element binding protein 3 like 1 [K09048]
Creb3l4 (103751688): cAMP responsive element binding protein 3 like 4 [K09048]
Atf6b (103724413): activating transcription factor 6 beta [K09049]
Ncoa1 (103746491): nuclear receptor coactivator 1 [K09101; EC 2.3.1.48]
103724966: endoplasmin-like [K09487]
Hsp90b1 (103742145): heat shock protein 90 beta family member 1 [K09487]
Fkbp4 (103727557): FK506 binding protein 4 [K09571; EC 5.2.1.8]
Fkbp5 (103739667): FK506 binding protein 5 [K09571; EC 5.2.1.8]
Ncoa2 (103746603): nuclear receptor coactivator 2 [K11255]
Ncoa3 (103729385): nuclear receptor coactivator 3 [K11256; EC 2.3.1.48]
Nos3 (103745303): nitric oxide synthase 3 [K13242; EC 1.14.13.39]
Shc2 (103737407): SHC adaptor protein 2 [K17447]
Shc3 (103726215): SHC adaptor protein 3 [K17448]
Shc4 (103733036): SHC adaptor protein 4 [K17449]
Ebag9 (103748744): estrogen receptor-binding fragment-associated gene 9 protein [K22455]
Greb1 (103747605): growth regulating estrogen receptor binding 1 [K27477]

Name of this pathway: Estrogen signaling pathway - Nannospalax galili (Upper Galilee mountains blind mole rat)
KEGG pathway ngi04915
Class: Organismal Systems > Endocrine system
